L-valine degradation in Chordeiles acutipennis

Class: Amino-acid degradation. Proteins placed by automatic annotation (unreviewed entries).

Member: 3-hydroxyisobutyryl-CoA hydrolase (EC 3.1.2.4). Genes: Hibch (CHOACU_R08123, A0A7L0U4R3)
  3-hydroxy-2-methylpropanoyl-CoA + H2O = 3-hydroxy-2-methylpropanoate + CoA + H(+) [RHEA:20888]
